Lipoic acid metabolism - Dickeya aquatica
KEGG pathway daq00785
Organism: Dickeya aquatica (Prokaryotes > Bacteria > Enterobacteria > Dickeya)
Projected from a reference pathway through KEGG orthologs, so not all of it need apply to this organism.
Class: Metabolism > Metabolism of cofactors and vitamins

## Pyruvate oxidation, pyruvate => acetyl-CoA (module M00307, complete in this genome)
1) Pyruvate + Thiamin diphosphate => 2-(alpha-Hydroxyethyl)thiamine diphosphate. Pyruvate + Thiamin diphosphate <=> 2-(alpha-Hydroxyethyl)thiamine diphosphate + CO2 (R00014, EC 1.2.4.1). Catalysed by pyruvate dehydrogenase E1 component: aceE (DAQ1742_03791).
2) 2-(alpha-Hydroxyethyl)thiamine diphosphate + Enzyme N6-(lipoyl)lysine <=> [Dihydrolipoyllysine-residue acetyltransferase] S-acetyldihydrolipoyllysine + Thiamin diphosphate (R03270, EC 1.2.4.1). Catalysed by pyruvate dehydrogenase E1 component: aceE.
3) [Dihydrolipoyllysine-residue acetyltransferase] S-acetyldihydrolipoyllysine => Acetyl-CoA + Enzyme N6-(dihydrolipoyl)lysine. Acetyl-CoA + Enzyme N6-(dihydrolipoyl)lysine <=> CoA + [Dihydrolipoyllysine-residue acetyltransferase] S-acetyldihydrolipoyllysine (R02569, EC 2.3.1.12). Catalysed by pyruvate dehydrogenase E2 component (dihydrolipoyllysine-residue acetyltransferase): aceF (DAQ1742_03790).
* Alternative to steps 1-3: Pyruvate => Acetyl-CoA. Pyruvate + CoA + NAD+ <=> Acetyl-CoA + CO2 + NADH + H+ (R00209, EC 1.2.1.104). Catalysed by pyruvate dehydrogenase E1 component: aceE; dihydrolipoyl dehydrogenase: lpd (DAQ1742_03789); pyruvate dehydrogenase E2 component (dihydrolipoyllysine-residue acetyltransferase): aceF. Alternatively: 2 Reduced ferredoxin + Acetyl-CoA + CO2 + 2 H+ <=> 2 Oxidized ferredoxin + Pyruvate + CoA (R01196, EC 1.2.7.1). Catalysed by pyruvate-ferredoxin/flavodoxin oxidoreductase: nifJ (DAQ1742_00787). Alternatively: Pyruvate + CoA + Oxidized flavodoxin <=> Acetyl-CoA + CO2 + Reduced flavodoxin (R10866, EC 1.2.8.1). Catalysed by pyruvate-ferredoxin/flavodoxin oxidoreductase: nifJ.
4) Enzyme N6-(dihydrolipoyl)lysine <=> Enzyme N6-(lipoyl)lysine. Enzyme N6-(dihydrolipoyl)lysine + NAD+ <=> Enzyme N6-(lipoyl)lysine + NADH + H+ (R07618, EC 1.8.1.4). Catalysed by dihydrolipoyl dehydrogenase: lpd.

## Lipoic acid biosynthesis, plants and bacteria, octanoyl-ACP => dihydrolipoyl-E2/H (module M00881, complete in this genome)
1) Octanoyl-[acp] => [Lipoyl-carrier protein E2]-N6-octanoyl-L-lysine. Octanoyl-[acp] + Lipoyl-carrier protein E2 <=> [Lipoyl-carrier protein E2]-N6-octanoyl-L-lysine + Acyl-carrier protein (R12427, EC 2.3.1.181). Catalysed by lipoyl(octanoyl) transferase: lipB (DAQ1742_03054).
2) [Lipoyl-carrier protein E2]-N6-octanoyl-L-lysine => Enzyme N6-(dihydrolipoyl)lysine. [Lipoyl-carrier protein E2]-N6-octanoyl-L-lysine + [Fe-S] cluster scaffold protein carrying a [4Fe-4S]2+ cluster + 2 S-Adenosyl-L-methionine + 2 Reduced [2Fe-2S] ferredoxin + 8 H+ <=> Enzyme N6-(dihydrolipoyl)lysine + [Fe-S] cluster scaffold protein + 2 Hydrogen sulfide + 4 Fe2+ + 2 L-Methionine + 2 5'-Deoxyadenosine + 2 Oxidized [2Fe-2S] ferredoxin (R12423, EC 2.8.1.8). Catalysed by lipoyl synthase: lipA (DAQ1742_03055).
3) From the substrate of step 1: Octanoyl-[acp] => [Glycine cleavage system H]-N6-octanoyl-L-lysine. Octanoyl-[acp] + Glycine cleavage system H <=> [Glycine cleavage system H]-N6-octanoyl-L-lysine + Acyl-carrier protein (R12428, EC 2.3.1.181). Catalysed by lipoyl(octanoyl) transferase: lipB.
4) [Glycine cleavage system H]-N6-octanoyl-L-lysine => Dihydrolipoylprotein. [Glycine cleavage system H]-N6-octanoyl-L-lysine + [Fe-S] cluster scaffold protein carrying a [4Fe-4S]2+ cluster + 2 S-Adenosyl-L-methionine + 2 Reduced [2Fe-2S] ferredoxin + 8 H+ <=> Dihydrolipoylprotein + [Fe-S] cluster scaffold protein + 2 Hydrogen sulfide + 4 Fe2+ + 2 L-Methionine + 2 5'-Deoxyadenosine + 2 Oxidized [2Fe-2S] ferredoxin (R12424, EC 2.8.1.8). Catalysed by lipoyl synthase: lipA.

## Glycine cleavage system (module M00621, complete in this genome)
1) Glycine + Lipoylprotein <=> [Protein]-S8-aminomethyldihydrolipoyllysine + CO2 (R03425, EC 1.4.4.2). Catalysed by glycine cleavage system P protein (glycine dehydrogenase): gcvP (DAQ1742_00737).
2) [Protein]-S8-aminomethyldihydrolipoyllysine + Tetrahydrofolate <=> Dihydrolipoylprotein + 5,10-Methylenetetrahydrofolate + Ammonia (R04125, EC 2.1.2.10). Catalysed by glycine cleavage system T protein (aminomethyltransferase): gcvT (DAQ1742_00735).
3) Dihydrolipoylprotein <=> Lipoylprotein. Dihydrolipoylprotein + NAD+ <=> Lipoylprotein + NADH + H+ (R03815, EC 1.8.1.4). Catalysed by dihydrolipoyl dehydrogenase: lpd.
4) From the substrate of step 2: Glycine + Tetrahydrofolate => Ammonia + 5,10-Methylenetetrahydrofolate. Glycine + Tetrahydrofolate + NAD+ <=> 5,10-Methylenetetrahydrofolate + Ammonia + CO2 + NADH + H+ (R01221, EC 1.4.1.27). Catalysed by glycine cleavage system P protein (glycine dehydrogenase): gcvP; dihydrolipoyl dehydrogenase: lpd; glycine cleavage system T protein (aminomethyltransferase): gcvT; glycine cleavage system H protein: gcvH (DAQ1742_00736).

## Further reactions
* 2-Oxoglutarate + Thiamin diphosphate => 3-Carboxy-1-hydroxypropyl-ThPP. 2-Oxoglutarate + Thiamin diphosphate <=> 3-Carboxy-1-hydroxypropyl-ThPP + CO2 (R00621, EC 1.2.4.2). Catalysed by 2-oxoglutarate dehydrogenase E1 component: sucA (DAQ1742_02984).
* 3-Carboxy-1-hydroxypropyl-ThPP + Enzyme N6-(lipoyl)lysine <=> [Dihydrolipoyllysine-residue succinyltransferase] S-succinyldihydrolipoyllysine + Thiamin diphosphate (R03316, EC 1.2.4.2). Catalysed by 2-oxoglutarate dehydrogenase E1 component: sucA.
* [Dihydrolipoyllysine-residue succinyltransferase] S-glutaryldihydrolipoyllysine => Enzyme N6-(dihydrolipoyl)lysine + Glutaryl-CoA. Glutaryl-CoA + Enzyme N6-(dihydrolipoyl)lysine <=> CoA + [Dihydrolipoyllysine-residue succinyltransferase] S-glutaryldihydrolipoyllysine (R02571, EC 2.3.1.61). Catalysed by 2-oxoglutarate dehydrogenase E2 component (dihydrolipoamide succinyltransferase): sucB (DAQ1742_02983).
* [Dihydrolipoyllysine-residue succinyltransferase] S-succinyldihydrolipoyllysine => Succinyl-CoA + Enzyme N6-(dihydrolipoyl)lysine. Succinyl-CoA + Enzyme N6-(dihydrolipoyl)lysine <=> CoA + [Dihydrolipoyllysine-residue succinyltransferase] S-succinyldihydrolipoyllysine (R02570, EC 2.3.1.61). Catalysed by 2-oxoglutarate dehydrogenase E2 component (dihydrolipoamide succinyltransferase): sucB.
* (R)-Lipoate => Lipoyl-AMP. ATP + (R)-Lipoate <=> Diphosphate + Lipoyl-AMP (R07770, EC 6.3.1.20). Catalysed by lipoate---protein ligase: lplA (DAQ1742_02800).
* Octanoic acid => [Lipoyl-carrier protein E2]-N6-octanoyl-L-lysine. ATP + Octanoic acid + Lipoyl-carrier protein E2 <=> [Lipoyl-carrier protein E2]-N6-octanoyl-L-lysine + AMP + Diphosphate (R12429, EC 6.3.1.20). Catalysed by lipoate---protein ligase: lplA.
* (R)-Lipoate => Lipoylprotein. ATP + (R)-Lipoate + Glycine cleavage system H <=> Lipoylprotein + AMP + Diphosphate (R12433, EC 6.3.1.20). Catalysed by lipoate---protein ligase: lplA.
* Dihydrolipoate => Dihydrolipoyl-AMP. ATP + Dihydrolipoate <=> Dihydrolipoyl-AMP + Diphosphate (R12434). Catalysed by lipoate---protein ligase: lplA.
* (R)-Lipoate => Enzyme N6-(lipoyl)lysine. ATP + (R)-Lipoate + Lipoyl-carrier protein E2 <=> Enzyme N6-(lipoyl)lysine + AMP + Diphosphate (R12449, EC 6.3.1.20). Catalysed by lipoate---protein ligase: lplA.

## Compounds on the reference map, across all species
CO2; Ammonia; Pyruvate; Acetyl-CoA; 2-Oxoglutarate; Glycine; Thiamin diphosphate; Succinyl-CoA; Tetrahydrofolate; 3-Methyl-2-oxobutanoic acid; 5,10-Methylenetetrahydrofolate; 4-Methyl-2-oxopentanoate; 2-Oxoadipate; Glutaryl-CoA; 2-Methylpropanoyl-CoA; (S)-3-Methyl-2-oxopentanoic acid; [Protein]-S8-aminomethyldihydrolipoyllysine; Octanoyl-CoA; Lipoylprotein; Dihydrolipoate; 3-Methylbutanoyl-CoA; Dihydrolipoylprotein; 2-(alpha-Hydroxyethyl)thiamine diphosphate; 3-Carboxy-1-hydroxypropyl-ThPP; Octanoyl-[acp]; [Dihydrolipoyllysine-residue succinyltransferase] S-glutaryldihydrolipoyllysine; Octanoic acid; Enzyme N6-(lipoyl)lysine; Enzyme N6-(dihydrolipoyl)lysine; 3-Methyl-1-hydroxybutyl-ThPP; [Dihydrolipoyllysine-residue (2-methylpropanoyl)transferase] S-(3-methylbutanoyl)dihydrolipoyllysine; 2-Methyl-1-hydroxypropyl-ThPP; [Dihydrolipoyllysine-residue (2-methylpropanoyl)transferase] S-(2-methylpropanoyl)dihydrolipoyllysine; 2-Methyl-1-hydroxybutyl-ThPP; [Dihydrolipoyllysine-residue (2-methylpropanoyl)transferase] S-(2-methylbutanoyl)dihydrolipoyllysine; (S)-2-Methylbutanoyl-CoA; Lipoyl-AMP; (R)-Lipoate; [Dihydrolipoyllysine-residue succinyltransferase] S-succinyldihydrolipoyllysine; [Dihydrolipoyllysine-residue acetyltransferase] S-acetyldihydrolipoyllysine; [Glycine cleavage system H]-N6-octanoyl-L-lysine; [Lipoyl-carrier protein E2]-N6-octanoyl-L-lysine; Dihydrolipoyl-AMP; 4-Carboxy-1-hydroxybutyryl-ThPP

## Modules complete in this genome
* Glycine cleavage system (M00621)
* Pyruvate oxidation, pyruvate => acetyl-CoA (M00307)
* Lipoic acid biosynthesis, plants and bacteria, octanoyl-ACP => dihydrolipoyl-E2/H (M00881)

## Related pathways
* Citrate cycle (TCA cycle); Fatty acid biosynthesis; Glycine, serine and threonine metabolism; Valine, leucine and isoleucine degradation; Lysine degradation; Pyruvate metabolism
